Organism: Streptomyces venezuelae ATCC 10712. Proteins placed by automatic annotation (unreviewed entries).

Sub-pathway: D-ribose 5-phosphate from beta-D-ribopyranose
Step 2 of 2: ribokinase (EC 2.7.1.15). Genes: rbsK (SVEN_1684, F2RHY8)
  D-ribose + ATP = D-ribose 5-phosphate + ADP + H(+) [RHEA:13697]

Pathway: D-ribose degradation (carbohydrate metabolism) in Streptomyces venezuelae ATCC 10712.
